# Glyoxylate and dicarboxylate metabolism - Streptomyces pratensis
KEGG pathway sfa00630
Organism: Streptomyces pratensis (Prokaryotes > Bacteria > Actinomycetota > Streptomyces)
Projected from a reference pathway through KEGG orthologs, so not all of it need apply to this organism.
Class: Metabolism > Carbohydrate metabolism

Propanoyl-CoA metabolism, propanoyl-CoA => succinyl-CoA (module M00741, complete in this genome)
1. Propanoyl-CoA => (S)-Methylmalonyl-CoA. ATP + Propanoyl-CoA + HCO3- <=> ADP + Orthophosphate + (S)-Methylmalonyl-CoA (R01859, EC 6.4.1.3). Catalysed by acetyl-CoA/propionyl-CoA/long-chain acyl-CoA carboxylase, biotin carboxylase, biotin carboxyl carrier protein: Sfla_2335; propionyl-CoA/long-chain acyl-CoA carboxylase carboxyl transferase subunit: Sfla_2330; acyl-CoA carboxylase epsilon subunit: Sfla_2331.
2. (S)-Methylmalonyl-CoA => (R)-Methylmalonyl-CoA. (R)-Methylmalonyl-CoA <=> (S)-Methylmalonyl-CoA (R02765, EC 5.1.99.1). Catalysed by methylmalonyl-CoA/ethylmalonyl-CoA epimerase: Sfla_1931.
3. (R)-Methylmalonyl-CoA <=> Succinyl-CoA (R00833, EC 5.4.99.2). Catalysed by methylmalonyl-CoA mutase: Sfla_5976, Sfla_5977; methylmalonyl-CoA mutase, N-terminal domain: Sfla_0996, Sfla_2383.

Glyoxylate cycle (module M00012, partly present)
1. Acetyl-CoA + Oxaloacetate <=> Citrate. Citrate + CoA <=> Acetyl-CoA + H2O + Oxaloacetate (R00351, EC 2.3.3.1). Catalysed by citrate synthase: Sfla_1527, Sfla_1528, Sfla_2673, Sfla_4177.
2. Citrate <=> cis-Aconitate. Citrate <=> cis-Aconitate + H2O (R01325, EC 4.2.1.3). Catalysed by aconitate hydratase: Sfla_1251.
3. cis-Aconitate <=> Isocitrate. Isocitrate <=> cis-Aconitate + H2O (R01900, EC 4.2.1.3). Catalysed by aconitate hydratase: Sfla_1251.
4. Isocitrate => Glyoxylate. Reaction R00479. No gene is listed for this step.
5. Acetyl-CoA + Glyoxylate <=> (S)-Malate. (S)-Malate + CoA <=> Acetyl-CoA + H2O + Glyoxylate (R00472, EC 2.3.3.9). Catalysed by malate synthase: Sfla_1036.
6. (S)-Malate <=> Oxaloacetate. (S)-Malate + NAD+ <=> Oxaloacetate + NADH + H+ (R00342, EC 1.1.1.37). Catalysed by malate dehydrogenase: Sfla_2410.

Further reactions
Acetyl-CoA => Acetoacetyl-CoA. 2 Acetyl-CoA <=> CoA + Acetoacetyl-CoA (R00238, EC 2.3.1.9). Catalysed by acetyl-CoA C-acetyltransferase: Sfla_0679, Sfla_1129, Sfla_1930, Sfla_3617, Sfla_3823.
(2S)-Ethylmalonyl-CoA <=> (2R)-Ethylmalonyl-CoA (R09979, EC 5.1.99.1). Catalysed by methylmalonyl-CoA/ethylmalonyl-CoA epimerase: Sfla_1931.
(2R)-Ethylmalonyl-CoA <=> (2S)-Methylsuccinyl-CoA (R09292, EC 5.4.99.63). Catalysed by ethylmalonyl-CoA mutase: Sfla_0906.
2-Phosphoglycolate => Glycolate. 2-Phosphoglycolate + H2O <=> Glycolate + Orthophosphate (R01334, EC 3.1.3.18). Catalysed by phosphoglycolate phosphatase: Sfla_2745.
Glycolate + Oxygen <=> Glyoxylate + Hydrogen peroxide (R00475, EC 1.1.3.15). Catalysed by glycolate dehydrogenase FAD-linked subunit: Sfla_2039, Sfla_3971.
Hydrogen peroxide => Oxygen. 2 Hydrogen peroxide <=> Oxygen + 2 H2O (R00009, EC 1.11.1.6). Catalysed by catalase: Sfla_1065, Sfla_1350, Sfla_2082, Sfla_6139.
Glycine => L-Serine. 5,10-Methylenetetrahydrofolate + Glycine + H2O <=> Tetrahydrofolate + L-Serine (R00945, EC 2.1.2.1). Catalysed by glycine hydroxymethyltransferase: Sfla_1869, Sfla_1961.
Glycine => Ammonia. Glycine + Tetrahydrofolate + NAD+ <=> 5,10-Methylenetetrahydrofolate + Ammonia + CO2 + NADH + H+ (R01221, EC 1.4.1.27). Catalysed by glycine cleavage system P protein (glycine dehydrogenase): Sfla_5490; dihydrolipoyl dehydrogenase: Sfla_4646; glycine cleavage system T protein (aminomethyltransferase): Sfla_1867; glycine cleavage system H protein: Sfla_1868.
L-Glutamate => L-threo-3-Methylaspartate. L-threo-3-Methylaspartate <=> L-Glutamate (R00262, EC 5.4.99.1). Catalysed by methylaspartate mutase sigma subunit: Sfla_0986; methylaspartate mutase epsilon subunit: Sfla_0985.
Glyoxylate => 2-Hydroxy-3-oxopropanoate. 2 Glyoxylate <=> 2-Hydroxy-3-oxopropanoate + CO2 (R00013, EC 4.1.1.47). Catalysed by tartronate-semialdehyde synthase: Sfla_1067.
Formate <=> CO2. Formate + NAD+ <=> H+ + CO2 + NADH (R00519, EC 1.17.1.9). Catalysed by formate dehydrogenase subunit gamma: Sfla_5150.
2-Oxoglutarate + Glyoxylate => 2-Hydroxy-3-oxoadipate. 2-Hydroxy-3-oxoadipate + CO2 <=> 2-Oxoglutarate + Glyoxylate (R00474, EC 2.2.1.5). Catalysed by multifunctional 2-oxoglutarate metabolism enzyme: Sfla_2013.
Glycolate => Glyoxylate. Glycolate + Acceptor <=> Glyoxylate + Reduced acceptor (R00476, EC 1.1.99.14). Catalysed by glycolate dehydrogenase FAD-linked subunit: Sfla_2039, Sfla_3971.
L-Glutamate => L-Glutamine. ATP + L-Glutamate + Ammonia <=> ADP + Orthophosphate + L-Glutamine (R00253, EC 6.3.1.2). Catalysed by glutamine synthetase: Sfla_4591, Sfla_4623, Sfla_4631, Sfla_5228.
Hydroxypyruvate <=> 2-Hydroxy-3-oxopropanoate (R01394, EC 5.3.1.22). Catalysed by hydroxypyruvate isomerase: Sfla_1063.
D-Glycerate <=> 2-Hydroxy-3-oxopropanoate. D-Glycerate + NAD+ <=> 2-Hydroxy-3-oxopropanoate + NADH + H+ (R01745, EC 1.1.1.60). Catalysed by 2-hydroxy-3-oxopropionate reductase: Sfla_1064.
D-Glycerate <=> 2-Hydroxy-3-oxopropanoate. D-Glycerate + NADP+ <=> 2-Hydroxy-3-oxopropanoate + NADPH + H+ (R01747, EC 1.1.1.60). Catalysed by 2-hydroxy-3-oxopropionate reductase: Sfla_1064.
D-Glycerate => 2-Phospho-D-glycerate. D-Glycerate + ATP <=> 2-Phospho-D-glycerate + ADP (R08572, EC 2.7.1.165). Catalysed by glycerate 2-kinase: Sfla_0921.
Acetate => Acetyl-CoA. ATP + Acetate + CoA <=> AMP + Diphosphate + Acetyl-CoA (R00235, EC 6.2.1.1). Catalysed by acetyl-CoA synthetase: Sfla_1071, Sfla_3414.
4-Hydroxy-2-oxoglutarate <=> Pyruvate + Glyoxylate (R00470, EC 4.1.3.42). Catalysed by 2-dehydro-3-deoxyphosphogluconate aldolase / (4S)-4-hydroxy-2-oxoglutarate aldolase: Sfla_4526, Sfla_5681.
N-Formylderivatives => Formate. 10-Formyltetrahydrofolate + H2O <=> Formate + Tetrahydrofolate (R00944, EC 3.5.1.10). Catalysed by formyltetrahydrofolate deformylase: Sfla_2658.

Compounds on the reference map, across all species
Oxygen; CO2; Ammonia; Pyruvate; Acetyl-CoA; L-Glutamate; 2-Oxoglutarate; Hydrogen peroxide; Acetate; Oxaloacetate; Glycine; Succinate; Glyoxylate; L-Aspartate; Formate; L-Glutamine; L-Serine; Succinyl-CoA; Propanoyl-CoA; Glycerone phosphate; Butanoyl-CoA; (S)-Malate; Citrate; Glycolate; Hydroxypyruvate; 3-Phospho-D-glycerate; Oxalate; D-Glycerate; Glycolaldehyde; Isocitrate; Oxalyl-CoA; Acetoacetyl-CoA; cis-Aconitate; meso-Tartaric acid; 2-Phospho-D-glycerate; (S)-Methylmalonyl-CoA; Formyl-CoA; Crotonoyl-CoA; Pentanoyl-CoA; (R,R)-Tartaric acid; Dihydroxyfumarate; 2-Phosphoglycolate; 4-Hydroxy-2-oxoglutarate; 2-Hydroxy-3-oxopropanoate; D-Ribulose 1,5-bisphosphate; (R)-Methylmalonyl-CoA; Ethylene glycol; Mesaconate; 3-Ethylmalate; 3-Oxalomalate; 3-Propylmalate; Formyl phosphate; 2-Hydroxy-3-oxoadipate; 2-Hydroxy-3-oxosuccinate; trans-2,3-Epoxysuccinate; (R)-3-Hydroxybutanoyl-CoA; L-threo-3-Methylaspartate; L-Malyl-CoA; Iminoaspartate; L-erythro-3-Methylmalyl-CoA; 2-Methylfumaryl-CoA; N-Formylderivatives; (2S)-Ethylmalonyl-CoA; (2S)-Methylsuccinyl-CoA; D-erythro-3-Hydroxyaspartate; (2R)-Ethylmalonyl-CoA; D-Ribulose 1-phosphate

Modules complete in this genome
Propanoyl-CoA metabolism, propanoyl-CoA => succinyl-CoA (M00741)
Glycine cleavage system (M00621)

Related pathways
Glycolysis / Gluconeogenesis; Citrate cycle (TCA cycle); Pentose phosphate pathway; Ascorbate and aldarate metabolism; Fatty acid degradation; Purine metabolism; Alanine, aspartate and glutamate metabolism; Glycine, serine and threonine metabolism; Cysteine and methionine metabolism; Pyruvate metabolism; Carbon fixation by Calvin cycle; Vitamin B6 metabolism; Nitrogen metabolism
